Organism: Oropetium thomaeum
Source: MapMan bin assignment (PLAZA 5.0)

Purines (61):
Ot_Chr4_g07726 Ot_Chr4_gn34901 Ot_Chr4_g01135 Ot_Chr6_g12040 Ot_Chr3_g17978 Ot_Chr9_g13993 Ot_Chr10_g18128 Ot_Chr7_g26953 Ot_Chr9_g13773 Ot_Chr3_gn34093 Ot_Chr4_g23556 Ot_Chr7_g24415 Ot_Chr9_g14487 Ot_Chr3_g12936 Ot_Chr4_g01165 Ot_Chr5_g03175 Ot_Chr5_gn36013 Ot_Chr5_g03686 Ot_Chr2_gn32162 Ot_Chr9_g25535 Ot_Chr7_g10121 Ot_Chr5_g05366 Ot_Chr5_g05021 Ot_Chr7_g16488 Ot_Chr6_g01679
Ot_Chr2_g15657 Ot_Chr5_g05117 Ot_Chr4_g07762 Ot_Chr6_g20886 Ot_Chr1_g02823 Ot_Chr5_gn36012 Ot_Chr7_gn38047 Ot_Chr6_g12118 Ot_Chr4_g19690 Ot_Un150_gn40244 Ot_Chr5_g03060 Ot_Chr4_gn34924 Ot_Chr9_g02237 Ot_Chr9_g23648 Ot_Chr1_g02805 Ot_Un91_g02114 Ot_Chr5_g05426 Ot_Chr4_g26518 Ot_Chr2_g05633 Ot_Chr7_g13378 Ot_Chr7_g16491 Ot_Chr3_g12890 Ot_Chr1_g02752 Ot_Chr10_g24148 Ot_Chr1_g19887
Ot_Chr7_gn38048 Ot_Chr9_g25501 Ot_Chr4_g22631 Ot_Chr10_g18168 Ot_Chr6_g02031 Ot_Chr2_g17718 Ot_Chr9_g13689 Ot_Chr2_g10653 Ot_Chr7_gn37666 Ot_Chr5_g03136 Ot_Chr4_gn35485

Pyrimidines (36):
Ot_Chr10_g21881, Ot_Chr10_g25577, Ot_Chr10_gn30117, Ot_Chr10_gn30338, Ot_Chr1_g04129, Ot_Chr1_g04398, Ot_Chr1_g19289, Ot_Chr2_gn32950, Ot_Chr3_g09954, Ot_Chr3_g10030, Ot_Chr3_g11755, Ot_Chr3_g12482, Ot_Chr3_g19483, Ot_Chr3_g27302, Ot_Chr3_gn33692, Ot_Chr3_gn34352, Ot_Chr3_gn34415, Ot_Chr4_g01276, Ot_Chr4_g08330, Ot_Chr4_g23606, Ot_Chr4_gn35250, Ot_Chr5_g03317, Ot_Chr5_g03826, Ot_Chr5_g03941, Ot_Chr5_g04908,
Ot_Chr5_gn36486, Ot_Chr6_g02071, Ot_Chr6_g23797, Ot_Chr6_gn36706, Ot_Chr6_gn36707, Ot_Chr7_g13341, Ot_Chr7_gn37928, Ot_Chr9_g13879, Ot_Chr9_gn39421, Ot_Un194_g26923, Ot_Un49_g23968

Deoxynucleotides (13):
Ot_Chr2_g17399, Ot_Chr3_g12624, Ot_Chr10_g26924, Ot_Chr10_gn30284, Ot_Chr2_g16015, Ot_Chr7_g10402, Ot_Chr5_g05024, Ot_Chr7_g13361, Ot_Chr1_gn30705, Ot_Chr1_g20058, Ot_Chr4_gn34831, Ot_Chr5_g04087, Ot_Chr3_g06894

MapMan bin: Nucleotide metabolism
Identifier: 6
Child terms with annotated genes: Nucleotide metabolism > purines (61); Nucleotide metabolism > pyrimidines (36); Nucleotide metabolism > deoxynucleotides (13)
